Xylella fastidiosa CO33

Carbohydrate-active enzymes of this genome, by CAZy family (locus or protein name [GenBank protein]).
Taxonomy ID: 2371
Lineage: cellular organisms; Bacteria; Pseudomonadati; Pseudomonadota; Gammaproteobacteria; Lysobacterales; Lysobacteraceae; Xylella
Glycoside Hydrolases (GH) in 28 proteins; GlycosylTransferases (GT) in 27 proteins; Carbohydrate Esterases (CE) in 2 proteins; Carbohydrate-Binding Modules (CBM) in 5 proteins

GH2
  RO839_10315 [WNY20265.1]
GH3
  RO839_07290 (NagZ) [WNY18303.1]
  RO839_05375 [WNY20038.1]
  RO839_09310 (BglX) [WNY18668.1]
  RO839_10320 [WNY18844.1]
GH5
  RO839_11505 [WNY20285.1]
GH5+CBM2
  RO839_10440 [WNY18868.1]
GH5+CBM63
  RO839_10460 [WNY18872.1]
GH6+CBM2
  RO839_02790 [WNY19581.1]
GH18
  RO839_10305 [WNY18842.1]
GH20
  RO839_10310 [WNY18843.1]
GH23
  RO839_03190 [WNY20168.1]
  RO839_09990 [WNY18783.1]
GH24
  RO839_05625 [WNY20081.1]
  RO839_08995 [WNY18610.1]
  RO839_08715 [WNY18557.1]
  RO839_03415 [WNY19690.1]
GH25
  RO839_07415 (fragment) [WNY18325.1]
GH28
  RO839_07810 [WNY18395.1]
GH29
  RO839_11530 [WNY19054.1]
  RO839_00390 [WNY19169.1]
GH35
  RO839_10340 [WNY18848.1]
GH92
  RO839_10335 [WNY18847.1]
GH103
  RO839_06475 (MltB) [WNY18161.1]
GH125
  RO839_10330 [WNY18846.1]
GH144
  RO839_07710 [WNY18377.1]
GH186
  RO839_11400 [WNY19031.1]
GHnc
  RO839_06480 [WNY18162.1]
GT2
  RO839_08100 [WNY18450.1]
  RO839_06930 [WNY18245.1]
  RO839_00715 [WNY19223.1]
  RO839_05990 [WNY18079.1]
  RO839_06040 (MdoH) [WNY18086.1]
  RO839_04655 [WNY19906.1]
  RO839_05995 [WNY20206.1]
GT4
  RO839_07325 [WNY18310.1]
  RO839_10190 [WNY18820.1]
  RO839_10160 [WNY18815.1]
  RO839_03840 [WNY19767.1]
  RO839_00370 [WNY19166.1]
GT4+GT4
  RO839_08120 [WNY18454.1]
  RO839_10150 [WNY18813.1]
GT9
  RO839_06360 [WNY18142.1]
GT19
  RO839_01630 (LpxB) [WNY19379.1]
GT26
  RO839_07310 [WNY18307.1]
GT28
  RO839_10510 (MurG) [WNY18881.1]
GT30
  RO839_00385 (WaaA) [WNY20128.1]
GT51
  RO839_05945 (MtgA) [WNY18071.1]
  RO839_06760 (PbpC) [WNY18213.1]
  RO839_09615 [WNY18715.1]
GT70
  RO839_07315 [WNY18308.1]
GT119
  RO839_10515 (FtsW) [WNY18882.1]
  RO839_02975 (RodA) [WNY19613.1]
GT121
  RO839_00375 [WNY19167.1]
  RO839_04650 [WNY19905.1]
CE9
  RO839_03820 (NagA) [WNY19763.1]
CE11
  RO839_10480 (LpxC) [WNY18876.1]
CBM50
  RO839_09910 [WNY18767.1]
  RO839_10270 [WNY18836.1]